Dimethylallyl diphosphate biosynthesis in Hypholoma sublateritium FD-334 SS-4

Class: Isoprenoid biosynthesis. Proteins placed by automatic annotation (unreviewed entries).

Sub-pathway: dimethylallyl diphosphate from isopentenyl diphosphate
Step 1 of 1: isopentenyl-diphosphate Delta-isomerase (EC 5.3.3.2). Genes: HYPSUDRAFT_127821 (A0A0D2QBW7)
  isopentenyl diphosphate = dimethylallyl diphosphate [RHEA:23284]
